# Quorum sensing - Corynebacterium comes
KEGG pathway ccoe02024
Organism: Corynebacterium comes (Prokaryotes > Bacteria > Actinomycetota > Corynebacterium)
Derived from the reference map by orthology, which does not show that the pathway is active here.
Class: Cellular Processes > Cellular community - prokaryotes

Quorum sensing (QS) is a regulatory system that allows bacteria to share information about cell density and adjust gene expression accordingly. All QS bacteria produce and release chemical signal molecules called autoinducers (AIs) that increase in concentration as a function of cell density. The most commonly studied AIs belong to one of the following three categories: acylated homoserine lactones, also referred to as AI-1, used by Gram-negative bacteria; peptide signals, used by Gram-positive bacteria; and AI-2, used by both Gram-negative and Gram-positive bacteria. QS can be divided into at least 4 steps: production of AIs by the bacterial cell; release of AIs, either actively or passively, into the surrounding environment; recognition of AIs by specific receptors; and leading to changes in gene regulation once they exceed a threshold concentration. The processes controlled by QS include virulence, competence, conjugation, antibiotic production, motility, sporulation, and biofilm formation.

Genes:
- trpE (CETAM_13110): Anthranilate synthase component 1 [K01657; EC 4.1.3.27]
- trpG (CETAM_13115): Anthranilate synthase component 2 [K01658; EC 4.1.3.27]
- aroG1 (CETAM_04255): Phospho-2-dehydro-3-deoxyheptonate aldolase, Phe-sensitive [K01626; EC 2.5.1.54]
- aroG2 (CETAM_08835): Phospho-2-dehydro-3-deoxyheptonate aldolase AroG [K01626; EC 2.5.1.54]
- attM (CETAM_04410): N-acyl homoserine lactonase AttM [K13075; EC 3.1.1.81]
- fadD (CETAM_01830): Long-chain-fatty-acid--CoA ligase [K01897; EC 6.2.1.3]
- CETAM_09770: Long-chain-fatty-acid--CoA ligase FadD15 [K01897; EC 6.2.1.3]
- crp (CETAM_01470): cAMP receptor protein [K10914]
- ribD (CETAM_07070): Riboflavin biosynthesis protein RibD [K11752; EC 3.5.4.26, 1.1.1.193]
- CETAM_10505: hypothetical protein [K09936]
- oppA (CETAM_04875): Oligopeptide-binding protein OppA precursor [K15580]
- dppB (CETAM_04880): Dipeptide transport system permease protein DppB [K15581]
- oppC (CETAM_04885): Oligopeptide transport system permease protein OppC [K15582]
- gsiA1 (CETAM_04890): Glutathione import ATP-binding protein GsiA [K10823, K15583]
- appA (CETAM_06700): Oligopeptide-binding protein AppA precursor [K02035]
- CETAM_07395: Bacterial extracellular solute-binding protein, family 5 [K02035]
- gsiB (CETAM_09900): Glutathione-binding protein GsiB precursor [K02035]
- gsiC (CETAM_06705): Glutathione transport system permease protein GsiC [K02033]
- nikB (CETAM_09905): Nickel transport system permease protein NikB [K02033]
- gsiD1 (CETAM_06710): Glutathione transport system permease protein GsiD [K02034]
- gsiD2 (CETAM_09910): Glutathione transport system permease protein GsiD [K02034]
- gsiA2 (CETAM_06715): Glutathione import ATP-binding protein GsiA [K02031, K02032]
- gsiA3 (CETAM_09915): Glutathione import ATP-binding protein GsiA [K02031, K02032]
- misCA (CETAM_12650): Membrane protein insertase MisCA precursor [K03217]
- yidC (CETAM_13340): Membrane protein insertase YidC [K03217]
- CETAM_02115: preprotein translocase subunit SecE [K03073]
- CETAM_07005: preprotein translocase subunit SecG [K03075]
- CETAM_02415: preprotein translocase subunit SecY [K03076]
- CETAM_07410: preprotein translocase subunit YajC [K03210]
- CETAM_03225: preprotein translocase subunit SecA [K03070; EC 7.4.2.8]
- CETAM_06445: preprotein translocase subunit SecA [K03070; EC 7.4.2.8]
- ftsY (CETAM_08395): Signal recognition particle receptor FtsY [K03110]
- ffh (CETAM_08375): Signal recognition particle protein [K03106; EC 3.6.5.4]
